Solute transport > porins
Daucus carota, MapMan bin assignment (PLAZA 5.0)

Identifier: 24.4
Parent bin: Solute transport
Child terms with annotated genes: Solute transport > porins > voltage-gated anion channel (VDAC) (11); Solute transport > porins > outer membrane porin (OEP21) (1); Solute transport > porins > outer membrane porin (OEP23) (1); Solute transport > porins > outer membrane porin (OEP24) (4); Solute transport > porins > outer membrane porin (OEP37) (1); Solute transport > porins > outer membrane porin (OEP40) (2)

Solute transport > porins > voltage-gated anion channel (VDAC) (11):
- DCAR_021669
- DCAR_025797
- DCAR_025366
- DCAR_000295
- DCAR_028673
- DCAR_031049
- DCAR_020121
- DCAR_011162
- DCAR_007133
- DCAR_027387
- DCAR_021671

Solute transport > porins > outer membrane porin (OEP21) (1):
DCAR_016792

Solute transport > porins > outer membrane porin (OEP23) (1):
DCAR_027629

Solute transport > porins > outer membrane porin (OEP24) (4):
DCAR_017249 DCAR_019525 DCAR_020967 DCAR_020968

Solute transport > porins > outer membrane porin (OEP37) (1):
- DCAR_029913

Solute transport > porins > outer membrane porin (OEP40) (2):
DCAR_019842, DCAR_031778
